S-adenosyl-L-methionine cycle

Organism: Cannabis sativa
Source: Plant Reactome R-CSC-1119501; GO: L-methionine cycle (GO:0033353)

Inferred computationally, by protein orthology, from the curated rice pathway; names of forms and residue numbers follow that pathway's proteins.

Part of: Amino acid metabolism

Steps in order:

1. Adenosylhomocysteinase
Inputs: AdoHcy + H2O
Outputs: LHCYS + Ade-Rib
Compartment: cytosol
Catalyst: LOC115722395, adenosylhomocysteinase activity (EC 3.13.2.1)
Where:
  AdoHcy = S-adenosyl-L-homocysteine zwitterion
  LHCYS = L-homocysteine
  Ade-Rib = adenosine
Next: step 2

2. 5-methyltetrahydropteroyltriglutamate--homocysteine S-methyltransferase
Inputs: LHCYS + 5-methyltetrahydropteroyltri-L-glutamate
Outputs: L-Met + tetrahydropteroyltri-L-glutamate
Compartment: cytosol
Catalyst: Homologues of 5-methyltetrahydropteroyltriglutamate--homocysteine methyltransferase (LOC_OS12G42876.1), 5-methyltetrahydropteroyltriglutamate-homocysteine S-methyltransferase activity (EC 2.1.1.14)
Where:
  5-methyltetrahydropteroyltri-L-glutamate = 5-methyltetrahydropteroyltri-L-glutamic acid
  L-Met = L-methionine zwitterion
  tetrahydropteroyltri-L-glutamate = tetrahydropteroyltri-L-glutamic acid
  Homologues of 5-methyltetrahydropteroyltriglutamate--homocysteine methyltransferase (LOC_OS12G42876.1) = any of novel_gene_2496_5bd9a17a, novel_gene_2490_5bd9a17a, novel_gene_2489_5bd9a17a, evm.TU.07.1787, novel_gene_2488_5bd9a17a, novel_gene_2498_5bd9a17a
Follows, from another pathway: cystathionine beta-lyase (in Methionine biosynthesis II)
Next: step 3

3. Methionine adenosyltransferase
Inputs: L-Met + ATP + H2O
Outputs: AdoMet + Pi + PPi
Compartment: cytosol
Catalyst: LOC115711364, methionine adenosyltransferase activity (EC 2.5.1.6)
Where:
  AdoMet = S-adenosyl-L-methionine zwitterion
Leads on, in another pathway, to: 1-aminocyclopropane-1-carboxylate synthase (in Methionine salvage pathway)

Members (8): LOC115711364, LOC115722395, evm.TU.07.1787, novel_gene_2488_5bd9a17a, novel_gene_2489_5bd9a17a, novel_gene_2490_5bd9a17a, novel_gene_2496_5bd9a17a, novel_gene_2498_5bd9a17a